Organism: Genlisea aurea
Source: PlantRegMap
Method: promoter scan with the factor's binding motif, no further support

Genes with the motif in their promoter (476):
M569_10181, M569_05653, M569_04631, M569_01395, M569_14471, M569_13136, M569_05550, M569_15265, M569_01982, M569_07672, M569_14284, M569_05656, M569_14987, M569_05392, M569_07532, M569_12433, M569_09430, M569_14901, M569_04103, M569_00980, M569_02647, M569_12123, M569_17381, M569_09705, M569_16613,
M569_04381, M569_12173, M569_08976, M569_06120, M569_02961, M569_04782, M569_05262, M569_14438, M569_07606, M569_14884, M569_10608, M569_12952, M569_16705, M569_14253, M569_03100, M569_15347, M569_15326, M569_09702, M569_11581, M569_15017, M569_06708, M569_11056, M569_05089, M569_15446, M569_11636,
M569_04523, M569_00990, M569_09383, M569_12990, M569_12245, M569_08478, M569_05613, M569_10795, M569_13098, M569_16035, M569_10128, M569_12482, M569_00998, M569_05603, M569_03215, M569_04037, M569_12716, M569_02723, M569_11291, M569_11637, M569_14123, M569_16012, M569_11081, M569_13125, M569_04522,
M569_10951, M569_07693, M569_03907, M569_03227, M569_12537, M569_14914, M569_10015, M569_05088, M569_11638, M569_16255, M569_07498, M569_10140, M569_00936, M569_13945, M569_06622, M569_12125, M569_04241, M569_02599, M569_00890, M569_04255, M569_17313, M569_05223, M569_00698, M569_00126, M569_08894,
M569_08313, M569_03565, M569_15789, M569_12102, M569_06277, M569_11082, M569_04107, M569_15279, M569_07107, M569_16490, M569_13384, M569_08331, M569_06470, M569_02528, M569_11207, M569_03268, M569_14049, M569_07739, M569_07614, M569_06898, M569_08531, M569_02443, M569_16002, M569_00827, M569_14996,
M569_05074, M569_16112, M569_03122, M569_11836, M569_14722, M569_17399, M569_00293, M569_08423, M569_04142, M569_00749, M569_05960, M569_03354, M569_17638, M569_16600, M569_14263, M569_06276, M569_14773, M569_04667, M569_14118, M569_16915, M569_14291, M569_11733, M569_02108, M569_17295, M569_12318,
M569_12765, M569_08094, M569_11946, M569_06742, M569_14101, M569_03200, M569_03154, M569_05270, M569_05289, M569_05369, M569_08714, M569_13777, M569_13205, M569_11406, M569_12641, M569_06967, M569_15106, M569_09672, M569_09135, M569_14125, M569_17279, M569_14079, M569_01379, M569_16164, M569_10233,
M569_03410, M569_03152, M569_12195, M569_09306, M569_06033, M569_15394, M569_00670, M569_06366, M569_01818, M569_04232, M569_11440, M569_17301, M569_12610, M569_11048, M569_04614, M569_12138, M569_08075, M569_09811, M569_11580, M569_10912, M569_17315, M569_09743, M569_12398, M569_13600, M569_14250,
M569_17055, M569_14735, M569_10737, M569_10910, M569_04959, M569_10800, M569_00734, M569_02054, M569_09197, M569_15211, M569_00396, M569_01463, M569_15779, M569_14297, M569_10714, M569_11989, M569_11415, M569_13218, M569_15663, M569_06518, M569_02210, M569_12625, M569_17484, M569_11919, M569_05456,
M569_07318, M569_11918, M569_01331, M569_11434, M569_10918, M569_05979, M569_15179, M569_05810, M569_02053, M569_02672, M569_00451, M569_12066, M569_05860, M569_15744, M569_11925, M569_12796, M569_17393, M569_06834, M569_15512, M569_14362, M569_15358, M569_10023, M569_04242, M569_13896, M569_05364,
M569_14361, M569_09835, M569_01649, M569_09657, M569_17485, M569_06587, M569_02381, M569_10712, M569_04879, M569_06113, M569_07485, M569_06455, M569_13649, M569_17153, M569_15941, M569_07047, M569_14412, M569_14024, M569_12771, M569_07077, M569_13265, M569_12290, M569_08527, M569_14527, M569_01193,
M569_02084, M569_04924, M569_09224, M569_11315, M569_17060, M569_04364, M569_11276, M569_13447, M569_01384, M569_10615, M569_06338, M569_01594, M569_10448, M569_04398, M569_01651, M569_02083, M569_11006, M569_13839, M569_04410, M569_11267, M569_16608, M569_09078, M569_03507, M569_02562, M569_06342,
M569_05921, M569_14430, M569_12721, M569_17294, M569_03060, M569_03949, M569_06145, M569_03698, M569_09500, M569_08750, M569_12797, M569_14963, M569_16327, M569_06479, M569_05410, M569_04072, M569_05314, M569_17058, M569_14370, M569_04945, M569_01173, M569_09395, M569_07008, M569_14098, M569_07607,
M569_03524, M569_01652, M569_14349, M569_10736, M569_00830, M569_16479, M569_11175, M569_02441, M569_12901, M569_00629, M569_16398, M569_08774, M569_09818, M569_03721, M569_08122, M569_09908, M569_09706, M569_03290, M569_08997, M569_01922, M569_05008, M569_05566, M569_11110, M569_16473, M569_09670,
M569_01010, M569_09419, M569_02674, M569_16751, M569_09948, M569_05516, M569_06942, M569_02754, M569_03429, M569_00294, M569_09742, M569_14614, M569_02773, M569_17462, M569_15482, M569_14666, M569_07754, M569_08899, M569_14466, M569_13102, M569_02109, M569_00804, M569_05455, M569_12412, M569_14718,
M569_10989, M569_12027, M569_15846, M569_03525, M569_13807, M569_00281, M569_09527, M569_17261, M569_04415, M569_11134, M569_02641, M569_08736, M569_04956, M569_00883, M569_05880, M569_08159, M569_12823, M569_03962, M569_16653, M569_16788, M569_09139, M569_10913, M569_13701, M569_14088, M569_02090,
M569_17311, M569_13753, M569_08873, M569_14184, M569_02955, M569_02873, M569_02461, M569_01196, M569_15612, M569_15032, M569_14947, M569_15073, M569_12883, M569_03704, M569_08093, M569_09150, M569_09967, M569_11700, M569_15850, M569_13632, M569_15978, M569_09051, M569_11164, M569_03861, M569_04496,
M569_12284, M569_06469, M569_14246, M569_07117, M569_09531, M569_06645, M569_05614, M569_12545, M569_08237, M569_10923, M569_12495, M569_10981, M569_12887, M569_07875, M569_13468, M569_02138, M569_12116, M569_00113, M569_03948, M569_07883, M569_16995, M569_11390, M569_06798, M569_14661, M569_13428,
M569_05626, M569_02233, M569_13421, M569_10021, M569_10349, M569_05755, M569_07449, M569_16046, M569_15860, M569_16665, M569_01957, M569_08986, M569_11421, M569_16347, M569_04405, M569_08992, M569_03140, M569_16084, M569_05664, M569_16678, M569_12749, M569_05145, M569_05157, M569_13236, M569_15583,
M569_10024

Regulon: M569_08021 targets
